Reactive oxygen species (ROS) homeostasis

Organism: Zea mays ver5
Source: Plant Reactome R-ZMY-9607141

Inferred computationally, by protein orthology, from the curated rice pathway; names of forms and residue numbers follow that pathway's proteins.

Parent pathway: Detoxification; Root angle formation: elongation and curvature response
Contains the pathways:
- Generation of superoxide radicals
- Removal of superoxide radicals

Participating genes (sub-pathways included) (26): Zm00001eb013080, Zm00001eb016940, Zm00001eb028900, Zm00001eb039000, Zm00001eb130940, Zm00001eb137890, Zm00001eb154010, Zm00001eb202790, Zm00001eb210050, Zm00001eb264410, Zm00001eb270380, Zm00001eb285090, Zm00001eb293430, Zm00001eb294460, Zm00001eb298220, Zm00001eb313960, Zm00001eb315550, Zm00001eb330020, Zm00001eb347200, Zm00001eb367350, Zm00001eb377310, Zm00001eb378880, Zm00001eb394700, Zm00001eb397180, Zm00001eb410380, Zm00001eb420210
Oryza sativa Japonica Group genes: CPK13, CPK5, RBOHE, RBOHF